MapMan bin: Enzyme classification > EC_2 transferases
Species: Pisum sativum
Database: MapMan bin assignment (PLAZA 5.0)
Identifier: 50.2
Parent bin: Enzyme classification
Child terms with annotated genes: Enzyme classification > EC_2 transferases > EC_2.1 transferase transferring one-carbon group (47); Enzyme classification > EC_2 transferases > EC_2.2 transferase transferring aldehyde or ketonic group (3); Enzyme classification > EC_2 transferases > EC_2.3 acyltransferase (66); Enzyme classification > EC_2 transferases > EC_2.4 glycosyltransferase (178); Enzyme classification > EC_2 transferases > EC_2.5 transferase transferring alkyl or aryl group, other than methyl group (15); Enzyme classification > EC_2 transferases > EC_2.6 transferase transferring nitrogenous group (1); Enzyme classification > EC_2 transferases > EC_2.7 transferase transferring phosphorus-containing group (288); Enzyme classification > EC_2 transferases > EC_2.8 transferase transferring sulfur-containing group (7)

Enzyme classification > EC_2 transferases > EC_2.1 transferase transferring one-carbon group (47):
- Psat6g094400
- Psat2g003360
- Psat3g091440
- Psat6g187120
- Psat3g198600
- Psat5g216240
- Psat0s2325g0040
- Psat2g133560
- Psat5g101800
- Psat4g178680
- Psat1g110480
- Psat3g060280
- Psat5g038240
- Psat1g118280
- Psat4g094320
- Psat3g155840
- Psat1g001520
- Psat4g220200
- Psat6g098840
- Psat0s3634g0160
- Psat4g095160
- Psat1g149720
- Psat5g068000
- Psat2g003440
- Psat0s3634g0080
- Psat4g095120
- Psat1g007960
- Psat2g003480
- Psat3g198520
- Psat3g198680
- Psat2g175920
- Psat6g244040
- Psat1g007920
- Psat5g105200
- Psat6g009280
- Psat0s1614g0120
- Psat4g095480
- Psat0s1479g0040
- Psat3g093120
- Psat0s545g0040
- Psat3g161600
- Psat0s3634g0120
- Psat0s1741g0080
- Psat0s4814g0040
- Psat5g104720
- Psat4g119760
- Psat3g060200

Enzyme classification > EC_2 transferases > EC_2.2 transferase transferring aldehyde or ketonic group (3):
Psat4g070360, Psat5g232960, Psat5g235160

Enzyme classification > EC_2 transferases > EC_2.3 acyltransferase (66):
Psat0s1110g0120, Psat0s2452g0160, Psat0s2837g0080, Psat0s3398g0120, Psat0s3398g0160, Psat0s3398g0280, Psat0s4143g0040, Psat0s61g0040, Psat0s931g0080, Psat1g024520, Psat1g069280, Psat1g219400, Psat2g002240, Psat2g144000, Psat2g176320, Psat3g007400, Psat3g007800, Psat3g010000, Psat3g017280, Psat3g017640, Psat3g017680, Psat3g064080, Psat3g088280, Psat3g141120, Psat3g148560,
Psat3g158880, Psat3g171520, Psat3g175240, Psat3g175320, Psat3g185360, Psat3g202240, Psat3g202320, Psat3g202360, Psat3g202400, Psat3g202480, Psat3g202560, Psat3g202720, Psat4g085200, Psat4g086240, Psat4g139480, Psat4g144200, Psat4g190760, Psat4g190800, Psat5g015800, Psat5g022440, Psat5g038440, Psat5g042280, Psat5g052800, Psat5g127080, Psat5g204160,
Psat5g209320, Psat5g268920, Psat5g268960, Psat6g030240, Psat6g102400, Psat6g102480, Psat6g102520, Psat6g102560, Psat6g102600, Psat6g102640, Psat6g102680, Psat6g136120, Psat6g182680, Psat7g079960, Psat7g080040, Psat7g232520

Enzyme classification > EC_2 transferases > EC_2.4 glycosyltransferase (178):
Psat0s1048g0040, Psat0s1048g0080, Psat0s1048g0120, Psat0s1773g0080, Psat0s2083g0040, Psat0s2083g0080, Psat0s236g0360, Psat0s2845g0080, Psat0s3444g0120, Psat0s4342g0040, Psat0s4713g0040, Psat0s77g0040, Psat0s81g0040, Psat0s921g0160, Psat0s921g0320, Psat0ss5882g0160, Psat0ss5882g0200, Psat1g018920, Psat1g018960, Psat1g067760, Psat1g067920, Psat1g067960, Psat1g068000, Psat1g068040, Psat1g068160,
Psat1g068200, Psat1g068280, Psat1g068320, Psat1g068360, Psat1g068400, Psat1g068480, Psat1g071120, Psat1g071960, Psat1g096560, Psat1g100560, Psat1g100640, Psat1g108880, Psat1g201520, Psat1g205920, Psat1g214480, Psat1g218280, Psat1g218320, Psat1g218360, Psat2g017640, Psat2g017720, Psat2g017840, Psat2g018640, Psat2g018680, Psat2g018720, Psat2g018800,
Psat2g018840, Psat2g018880, Psat2g018920, Psat2g018960, Psat2g019000, Psat2g053920, Psat2g053960, Psat2g054000, Psat2g058920, Psat2g058960, Psat2g059000, Psat2g069880, Psat2g069960, Psat2g071120, Psat2g071160, Psat2g095440, Psat2g114240, Psat2g133040, Psat2g139120, Psat2g141040, Psat2g161480, Psat2g161600, Psat3g002520, Psat3g003800, Psat3g038880,
Psat3g038920, Psat3g038960, Psat3g039000, Psat3g039040, Psat3g039120, Psat3g039160, Psat3g039240, Psat3g039520, Psat3g039680, Psat3g069880, Psat3g089440, Psat3g100520, Psat3g100560, Psat3g123120, Psat3g123160, Psat3g123280, Psat3g123320, Psat3g123440, Psat3g123680, Psat3g123720, Psat3g130360, Psat3g130800, Psat3g130880, Psat3g154800, Psat3g201240,
Psat3g201280, Psat4g030960, Psat4g031000, Psat4g031120, Psat4g084440, Psat4g084480, Psat4g103960, Psat4g115520, Psat4g117080, Psat4g125000, Psat4g125200, Psat4g156560, Psat4g160120, Psat4g215880, Psat4g221880, Psat4g225360, Psat4g226080, Psat4g226120, Psat4g226720, Psat4g226760, Psat5g099320, Psat5g108640, Psat5g108680, Psat5g109000, Psat5g113440,
Psat5g125720, Psat5g125760, Psat5g186000, Psat5g203280, Psat5g231440, Psat5g231480, Psat5g251280, Psat5g251320, Psat5g251360, Psat5g251400, Psat5g251440, Psat5g281920, Psat5g288720, Psat6g013240, Psat6g020680, Psat6g051440, Psat6g071240, Psat6g078880, Psat6g111640, Psat6g157200, Psat6g178080, Psat6g189680, Psat6g217760, Psat6g218320, Psat6g218520,
Psat6g218880, Psat6g224600, Psat6g224680, Psat7g007320, Psat7g011600, Psat7g011680, Psat7g031960, Psat7g040080, Psat7g063080, Psat7g069120, Psat7g075600, Psat7g075800, Psat7g099000, Psat7g125880, Psat7g126000, Psat7g126600, Psat7g130520, Psat7g136680, Psat7g137120, Psat7g137400, Psat7g154280, Psat7g164160, Psat7g167000, Psat7g211680, Psat7g211760,
Psat7g220360, Psat7g225120, Psat7g228360

Enzyme classification > EC_2 transferases > EC_2.5 transferase transferring alkyl or aryl group, other than methyl group (15):
Psat1g011560 Psat6g147520 Psat4g210400 Psat6g134920 Psat7g119720 Psat3g107640 Psat2g133400 Psat6g134880 Psat7g006880 Psat7g119480 Psat5g113480 Psat3g125240 Psat7g189920 Psat6g147560 Psat3g085400

Enzyme classification > EC_2 transferases > EC_2.6 transferase transferring nitrogenous group (1):
Psat0s2699g0120

Enzyme classification > EC_2 transferases > EC_2.7 transferase transferring phosphorus-containing group (288):
Psat0s97g0040 Psat1g216800 Psat0s66g0040 Psat5g243960 Psat3g098040 Psat2g121560 Psat2g177200 Psat5g225400 Psat6g051080 Psat0s2691g0160 Psat2g013880 Psat0s1877g0080 Psat3g156000 Psat1g014080 Psat6g038160 Psat1g150120 Psat4g032120 Psat7g155360 Psat1g100080 Psat0s2215g0160 Psat1g209720 Psat6g043760 Psat6g076960 Psat4g140480 Psat0s4353g0040
Psat7g101560 Psat7g042800 Psat0s625g0200 Psat7g112880 Psat1g051000 Psat4g127040 Psat3g153160 Psat0s2200g0080 Psat6g212000 Psat7g083880 Psat1g005160 Psat5g247800 Psat2g144880 Psat6g043880 Psat3g005040 Psat2g063960 Psat5g045720 Psat6g142120 Psat2g149240 Psat6g174960 Psat6g138960 Psat3g157440 Psat4g213040 Psat4g032080 Psat6g225280
Psat2g088640 Psat0s3156g0120 Psat6g038400 Psat2g022360 Psat2g163400 Psat7g194720 Psat1g218120 Psat2g034000 Psat0s990g0080 Psat0s344g0240 Psat6g225480 Psat1g186800 Psat0s5502g0040 Psat6g173240 Psat1g014040 Psat7g231560 Psat2g078320 Psat7g206760 Psat2g109960 Psat1g209760 Psat0s947g0040 Psat0s713g0120 Psat0s3016g0120 Psat1g004040 Psat3g070680
Psat6g200440 Psat5g226720 Psat0s449g0040 Psat4g141840 Psat5g165200 Psat1g061480 Psat0s3619g0240 Psat7g221680 Psat2g034200 Psat2g041680 Psat6g225520 Psat6g038840 Psat6g130800 Psat0s7701g0080 Psat1g043320 Psat6g123680 Psat5g202200 Psat1g008360 Psat0s3723g0080 Psat6g193880 Psat3g161040 Psat7g104880 Psat0s2891g0040 Psat6g066920 Psat0s1481g0280
Psat6g202800 Psat0s5646g0040 Psat0s66g0160 Psat4g038320 Psat2g101120 Psat4g038280 Psat3g097480 Psat7g101920 Psat6g212560 Psat6g112440 Psat1g119520 Psat0s2083g0200 Psat0s3418g0040 Psat5g194600 Psat6g203520 Psat0s3957g0080 Psat5g242360 Psat3g135920 Psat0s2215g0040 Psat6g037240 Psat3g185160 Psat0s2739g0080 Psat6g118720 Psat4g038240 Psat6g092440
Psat4g181360 Psat2g121000 Psat1g096040 Psat0s2779g0040 Psat2g055320 Psat1g196640 Psat6g037280 Psat7g010480 Psat6g044280 Psat5g289200 Psat0s853g0120 Psat4g119880 Psat6g225680 Psat6g112480 Psat4g119920 Psat5g155640 Psat6g094160 Psat4g059880 Psat2g161200 Psat7g245960 Psat1g223840 Psat3g111440 Psat6g037360 Psat4g130280 Psat3g135880
Psat3g164480 Psat4g190440 Psat2g060280 Psat3g173000 Psat6g038800 Psat0s895g0040 Psat3g164560 Psat5g179920 Psat4g156440 Psat1g136120 Psat3g083160 Psat7g107120 Psat3g190240 Psat4g103400 Psat0s2112g0080 Psat6g038440 Psat7g194800 Psat4g013840 Psat6g015880 Psat2g090360 Psat2g099920 Psat7g176400 Psat1g124800 Psat6g023120 Psat1g090520
Psat1g035480 Psat7g020880 Psat1g159120 Psat2g085040 Psat5g186800 Psat3g036520 Psat1g109000 Psat6g059080 Psat1g011040 Psat4g224640 Psat2g072960 Psat1g036040 Psat5g256120 Psat7g176440 Psat6g218440 Psat1g122240 Psat0s2012g0280 Psat1g005280 Psat0s1448g0120 Psat0s2862g0040 Psat6g194400 Psat4g142480 Psat0s1728g0240 Psat3g157280 Psat5g182680
Psat0s2617g0080 Psat6g043720 Psat7g240480 Psat0s1728g0040 Psat5g174920 Psat5g239240 Psat0s1319g0040 Psat1g109360 Psat0s3957g0040 Psat2g113440 Psat6g120680 Psat6g094120 Psat6g150040 Psat0s2146g0040 Psat3g117360 Psat0s3198g0040 Psat4g167760 Psat3g188280 Psat6g101680 Psat5g084120 Psat2g071200 Psat7g020840 Psat6g078480 Psat7g254200 Psat4g167200
Psat1g159440 Psat7g083120 Psat1g119840 Psat4g078360 Psat2g123320 Psat2g150080 Psat7g064280 Psat2g006320 Psat5g190960 Psat4g189080 Psat5g083480 Psat5g186760 Psat4g218880 Psat2g151440 Psat1g048840 Psat5g260440 Psat7g104800 Psat4g146560 Psat5g247960 Psat5g161440 Psat0ss9363g0280 Psat0s3198g0080 Psat1g035360 Psat6g127080 Psat1g206040
Psat1g096000 Psat1g118000 Psat6g208880 Psat6g225160 Psat2g112120 Psat0s2215g0080 Psat4g196520 Psat5g193280 Psat1g020360 Psat5g294720 Psat3g097520 Psat4g140440 Psat2g166440 Psat4g066040 Psat4g206680 Psat6g057680 Psat3g084120 Psat7g202960 Psat4g120240 Psat0s66g0080 Psat2g000960 Psat5g229560 Psat6g212720 Psat4g035960 Psat4g140680
Psat1g097400 Psat1g037000 Psat4g119120 Psat6g141200 Psat5g182120 Psat7g261880 Psat0s2493g0160 Psat4g216520 Psat7g240520 Psat5g062280 Psat3g129560 Psat5g068360 Psat0s3016g0280

Enzyme classification > EC_2 transferases > EC_2.8 transferase transferring sulfur-containing group (7):
Psat0s6755g0040 Psat0s2711g0040 Psat3g051440 Psat5g223080 Psat6g094680 Psat5g218400 Psat5g218280
